# Biosynthesis of various plant secondary metabolites - Amycolatopsis mongoliensis
KEGG pathway amog00999
Organism: Amycolatopsis mongoliensis (Prokaryotes > Bacteria > Actinomycetota > Amycolatopsis)
The steps and any description are KEGG's general ones. This genome's genes are matched to them by orthology.
Class: Metabolism > Biosynthesis of other secondary metabolites

Reactions:
- L-Methionine => S-Adenosyl-L-methionine. Orthophosphate + Diphosphate + S-Adenosyl-L-methionine <=> ATP + L-Methionine + H2O (R00177, EC 2.5.1.6). Catalysed by S-adenosylmethionine synthetase: metK (QRX60_27580).
- cis-beta-D-Glucosyl-2-hydroxycinnamate => cis-2-Hydroxycinnamate. cis-beta-D-Glucosyl-2-hydroxycinnamate + H2O <=> cis-2-Hydroxycinnamate + D-Glucose (R04998, EC 3.2.1.21). Catalysed by beta-glucosidase: QRX60_02100, QRX60_04785, QRX60_15585, QRX60_21805, QRX60_29670, QRX60_30710, QRX60_31275, QRX60_35905, QRX60_42470, QRX60_43045, QRX60_44280; beta-glucosidase: QRX60_04775, QRX60_11060, QRX60_16875, QRX60_18745, QRX60_25945, QRX60_31280, QRX60_40200, QRX60_43215, QRX60_43630.
